Pathway: Sulfur metabolism - Anaerococcus sp. AH8042_DFU013_CI05
KEGG pathway anz00920
Organism: Anaerococcus sp. AH8042_DFU013_CI05 (Prokaryotes > Bacteria > other Bacillota > Anaerococcus)
Genes are placed on KEGG's reference pathway by orthology. The organism may not use every step.
Only part of this genome's gene assignments is listed here.
Class: Metabolism > Energy metabolism

Cysteine biosynthesis, serine => cysteine (module M00021, complete in this genome)
1) L-Serine => O-Acetyl-L-serine. L-Serine + Acetyl-CoA <=> O-Acetyl-L-serine + CoA (R00586, EC 2.3.1.30). Catalysed by serine O-acetyltransferase: epsC (ACKRLN_00490).
2) O-Acetyl-L-serine + Hydrogen sulfide => L-Cysteine. O-Acetyl-L-serine + Hydrogen sulfide <=> L-Cysteine + Acetate (R00897, EC 2.5.1.47). Catalysed by cysteine synthase: cysK (ACKRLN_00485).

Modules complete in this genome
- Cysteine biosynthesis, serine => cysteine (M00021)
